EMBL GEMs Cobetia crustatorum JO1: Glyoxylate Metabolism
Organism: Cobetia crustatorum JO1
3 reactions and 2 genes.
The model file names no subsystems; reactions are grouped by the subsystem or pathway that their identifiers have in BiGG, VMH, KEGG or MetaCyc, so a group may be only a fragment of its pathway.

1. Glycerate kinase (GLYCK), EC 2.7.1.31
   ATP + (R)-Glycerate => 3-Phospho-D-glycerate + ADP + H+  (cytosol)
   Genes: WP_024951754.1

2. Glycolate dehydrogenase (NAD) (GLYCLTDx), EC 1.1.1.79
   Glyoxylate + H+ + NADH => Glycolate + NAD+  (cytosol)
   Genes: WP_024953128.1

3. Glycolate dehydrogenase (NADP) (GLYCLTDy), EC 1.1.1.79
   Glyoxylate + H+ + NADPH => Glycolate + NADP+  (cytosol)
   Genes: WP_024953128.1